DUMP biosynthesis in Halogeometricum limi

Class: Pyrimidine metabolism. Proteins placed by automatic annotation (unreviewed entries).

Sub-pathway: dUMP from dCTP (dUTP route)
Step 1 of 2: dCTP deaminase (EC 3.5.4.13). Genes: dcd (SAMN04488124_0848, A0A1I6G497)
  dCTP + H2O + H(+) = dUTP + NH4(+) [RHEA:22680]
